Organism: Oryza sativa Japonica Group
Source: MapMan bin assignment (MapMan store resource 541)

NADH dehydrogenase complex (67):
LOC107276869, LOC112939240, LOC4324256, LOC4324435, LOC4324444, LOC4324734, LOC4324987, LOC4327033, LOC4327904, LOC4329443, LOC4330528, LOC4331143, LOC4331499, LOC4331544, LOC4331914, LOC4332532, LOC4332639, LOC4333753, LOC4333901, LOC4334276, LOC4335450, LOC4337663, LOC4339127, LOC4339271, LOC4339427,
LOC4339476, LOC4339852, LOC4342058, LOC4343303, LOC4343746, LOC4344058, LOC4344079, LOC4344095, LOC4344724, LOC4345641, LOC4346289, LOC4346313, LOC4346603, LOC4347427, LOC4347568, LOC4347849, LOC4347900, LOC4349322, LOC4349453, LOC4349491, LOC4349513, LOC4351619, LOC4352433, LOC9271539, LOC9272419,
LOC9272455, LOC_Os03g47380, LOC_Os09g32430, LOC_Os12g33922, LOC_Os12g33958, LOC_Os12g34014, LOC_Os12g34058, q35322|ndus3_orysj, q7jai4|q7jai4_orysj, q8hcm1|q8hcm1_orysj, q8hcn5|q8hcn5_orysj, q8hcp7|q8hcp7_orysj, q8hcq0|q8hcq0_orysj, q8hcq3|q8hcq3_orysj, q8hcq7|q8hcq7_orysj, q8hcr3|q8hcr3_orysj, q8hcr7|q8hcr7_orysj

Alternative NAD(P)H dehydrogenase activities (11):
LOC4336875, LOC4327818, LOC4336874, LOC_Os06g11140, LOC4341876, LOC4327426, LOC4330432, LOC9266372, LOC4338442, LOC4351228, LOC4343616

Cytochrome c reductase complex (21):
LOC107275250, LOC112937910, LOC112939645, LOC4324473, LOC4325930, LOC4326795, LOC4327198, LOC4327300, LOC4329497, LOC4332040, LOC4334506, LOC4335710, LOC4338350, LOC4338723, LOC4339368, LOC4340284, LOC4345059, LOC4349859, LOC9268052, p0c524|cyb_orysj, q8hcn3|q8hcn3_orysj

Cytochrome c (10):
- LOC_Os12g34012
- LOC4337075 (ABC transporter I family member 1)
- LOC4324880 (cytochrome c)
- q8hcq6|q8hcq6_orysj
- LOC4338825 (cytochrome c-like)
- q8hcm9|q8hcm9_orysj
- LOC4329000 (cytochrome c-type biogenesis CcmH-like mitochondrial protein)
- LOC4349284 (cytochrome c-type biogenesis protein CcmE homolog, mitochondrial)
- q8hcm3|q8hcm3_orysj
- q8hcn0|q8hcn0_orysj

Cytochrome c oxidase complex (36):
- LOC112936887 (uncharacterized LOC112936887)
- LOC112938275 (uncharacterized LOC112938275)
- LOC4325317 (putative cytochrome c oxidase subunit 5b-like)
- LOC4328391 (uncharacterized LOC4328391)
- LOC4329136 (uncharacterized LOC4329136)
- LOC4329836 (uncharacterized LOC4329836)
- LOC4329943 (uncharacterized LOC4329943)
- LOC4330974 (cytochrome c oxidase subunit 6b-2)
- LOC4330997 (cytochrome c oxidase copper chaperone 1)
- LOC4331399 (mitochondrial inner membrane protein OXA1-like)
- LOC4331968 (surfeit locus protein 1)
- LOC4332489 (uncharacterized LOC4332489)
- LOC4333018 (cytochrome c oxidase subunit 6b-1)
- LOC4333922 (cytochrome c oxidase assembly protein COX11, mitochondrial)
- LOC4334266 (cytochrome c oxidase subunit 6a, mitochondrial)
- LOC4336285 (uncharacterized LOC4336285)
- LOC4339914 (uncharacterized LOC4339914)
- LOC4339919 (uncharacterized LOC4339919)
- LOC4340088 (putative cytochrome c oxidase subunit 5b-like)
- LOC4344110 (uncharacterized LOC4344110)
- LOC4344259 (uncharacterized LOC4344259)
- LOC4345926 (heme A synthase COX15)
- LOC4346889 (protein SCO1 homolog 2, mitochondrial)
- LOC4347084 (uncharacterized LOC4347084)
- LOC4349143 (mitochondrial inner membrane protein OXA1-like)
- LOC4351298 (uncharacterized LOC4351298)
- LOC4352516 (cytochrome c oxidase subunit 5C-like)
- LOC9269768 (uncharacterized LOC9269768)
- LOC_Os02g06480
- LOC_Os07g42910
- LOC_Os12g33946
- p04373|cox2_orysj
- p14578|cox1_orysj
- q7jai6|q7jai6_orysj
- q8hcp6|q8hcp6_orysj
- q8hcr6|q8hcr6_orysj

ATP synthase complex (30):
- LOC107276756 (uncharacterized LOC107276756)
- LOC4324151 (ATP synthase subunit beta, mitochondrial-like)
- LOC4324593 (uncharacterized LOC4324593)
- LOC4328196 (probable ATP synthase 24 kDa subunit, mitochondrial)
- LOC4329133 (protein atp11, mitochondrial)
- LOC4329559 (uncharacterized protein At2g27730, mitochondrial)
- LOC4333416 (ATP synthase small subunit 6-A, mitochondrial)
- LOC4334952 (uncharacterized LOC4334952)
- LOC4337960 (uncharacterized LOC4337960)
- LOC4339428 (uncharacterized LOC4339428)
- LOC4339546 (ATP synthase subunit beta, mitochondrial-like)
- LOC4341660 (ATP synthase subunit O, mitochondrial)
- LOC4343288 (ATP synthase subunit delta', mitochondrial)
- LOC4344085 (ATP synthase mitochondrial F1 complex assembly factor 2)
- LOC4345078 (ATP synthase subunit epsilon, mitochondrial)
- LOC4345839 (ATP synthase subunit d, mitochondrial)
- LOC4348305 (ATP synthase subunit gamma, mitochondrial)
- LOC9268832 (uncharacterized LOC9268832)
- LOC_Os09g08910
- LOC_Os12g14930
- LOC_Os12g34018
- LOC_Os12g34064
- LOC_Os12g34108
- LOC_Os12g34148
- p0c519|atp9_orysj
- p0c522|atpam_orysj
- q35317|q35317_orysj
- q8hcp2|q8hcp2_orysj
- q8hcq9|q8hcq9_orysj
- q8hcr5|q8hcr5_orysj

MapMan bin: Cellular respiration > oxidative phosphorylation
Identifier: 2.4
Parent bin: Cellular respiration
Child terms with annotated genes: Cellular respiration > oxidative phosphorylation > NADH dehydrogenase complex (67); Cellular respiration > oxidative phosphorylation > alternative NAD(P)H dehydrogenase activities (11); Cellular respiration > oxidative phosphorylation > cytochrome c reductase complex (21); Cellular respiration > oxidative phosphorylation > cytochrome c (10); Cellular respiration > oxidative phosphorylation > cytochrome c oxidase complex (36); Cellular respiration > oxidative phosphorylation > ATP synthase complex (30)
